# mTOR signaling pathway - Magallana gigas (Pacific oyster)
KEGG pathway crg04150
Organism: Magallana gigas (Pacific oyster) (Eukaryotes > Animals > other Protostomes > Mollusks)
The steps and any description are KEGG's general ones. This genome's genes are matched to them by orthology.
Class: Environmental Information Processing > Signal transduction

The mammalian (mechanistic) target of rapamycin (mTOR) is a highly conserved serine/threonine protein kinase, which exists in two complexes termed mTOR complex 1 (mTORC1) and 2 (mTORC2). mTORC1 contains mTOR, Raptor, PRAS40, Deptor, mLST8, Tel2 and Tti1. mTORC1 is activated by the presence of growth factors, amino acids, energy status, stress and oxygen levels to regulate several biological processes, including lipid metabolism, autophagy, protein synthesis and ribosome biogenesis. On the other hand, mTORC2, which consists of mTOR, mSin1, Rictor, Protor, Deptor, mLST8, Tel2 and Tti1, responds to growth factors and controls cytoskeletal organization, metabolism and survival.

Interactions and regulation (reference wiring, genes placed by orthology)
Key: -> activation, -| inhibition, => induced expression, =| repressed expression, --- binding, -+- dissociation, ..> indirect effect, -/- lost interaction, ... state change.
105334830 [MIOS] group (105334830 [MIOS], 105328593 [SEH1], 105332902 [WDR24], 105332870 [WDR59], 105342784 [SEC13]) -| 105318420 [DEPDC5]/105345810 [NPRL2]/105335078 [NPRL3]
105318420 [DEPDC5]/105345810 [NPRL2]/105335078 [NPRL3] -| 105347975 [RRAGA_B]
105347975 [RRAGA_B] --- 105341563 [RRAGC_D]
AMP -> 105341321 [PRKAA]
105341321 [PRKAA] -> the complex of 105327465 [TSC1]/105344173 [TSC2] + 105333449 [TBC1D7] (phosphorylation)
105341321 [PRKAA] -| 105331599 [MTOR] (phosphorylation)
the complex of 105327465 [TSC1]/105344173 [TSC2] + 105333449 [TBC1D7] -| 105325148 [RHEB]
105325148 [RHEB] -> 105331599 [MTOR]
105331599 [MTOR] --- 105338320 [MLST8]; 105326836 [TELO2]; 105317543 [RAPTOR]/117684291 [RAPTOR]; 105334475 [TTI1]
105331599 [MTOR] -> 105332649 [CLIP1]; 105320589 [LPIN]; 105324844 [RPS6KB] (phosphorylation)
105331599 [MTOR] -| 105343707 [ULK2]; 105341698 [EIF4EBP1] (phosphorylation)
105326836 [TELO2] --- 105334475 [TTI1]
105341698 [EIF4EBP1] -| 105327880 [EIF4E]/105347642 [EIF4E]
105324844 [RPS6KB] -> 109617380 [EIF4B]; 105341326 [RP-S6e] (phosphorylation)
the complex of 105335251 [STK11] + 105321664 [STRADA] + 105330889 [CAB39] -> 105341321 [PRKAA] (phosphorylation)
105321598 [SLC38A9] -> 105320959 [LAMTOR1] group (105320959 [LAMTOR1], 105344615 [LAMTOR2], 105341224 [LAMTOR3], 109618986 [LAMTOR4], 105319930 [LAMTOR5])
105320959 [LAMTOR1] group -> the complex of 105347975 [RRAGA_B] + 105341563 [RRAGC_D]
the complex of 105347975 [RRAGA_B] + 105341563 [RRAGC_D] -> 105331599 [MTOR]
105321678 [ATPeV1A] group (105321678 [ATPeV1A], 105328999 [ATPeV1B], 105319124 [ATPeV1C], 105336770 [ATPeV1D], 105333395 [ATPeV1E], 117686095 [ATPeV1E], 105323172 [ATPeV1F], 105345691 [ATPeV1G], 105318342 [ATPeV1H]) -> 105320959 [LAMTOR1] group
105342056 [FNIP1] --- 105334967 [FLCN]
the complex of 105334967 [FLCN] + 105342056 [FNIP1] -> the complex of 105347975 [RRAGA_B] + 105341563 [RRAGC_D]
105332044 [SKP2]/105334825 [SKP2] -| 105347975 [RRAGA_B] (ubiquitination)
105348242 [WNT1] group (105348242 [WNT1], 105340175 [WNT2], 105348241 [WNT6], 105337729 [WNT7], 105317364 [WNT8], 105347794 [WNT9], 105348240 [WNT10], 105322578 [WNT11], 105325704 [WNT16]) -> the complex of 105325013 [FZD1_7] group (105325013 [FZD1_7], 105334062 [FZD4], 105345251 [FZD5_8], 105348550 [FZD9_10]) + 105329031 [LRP5_6] group (105329031 [LRP5_6], 105335270 [LRP5_6], 105340396 [LRP5_6], 105348704 [LRP5_6], 117681109 [LRP5_6])
the complex of 105325013 [FZD1_7] group + 105329031 [LRP5_6] group -> 105324971 [DVL]
105324971 [DVL] -| 105346012 [GSK3B]
105346012 [GSK3B] -> the complex of 105327465 [TSC1]/105344173 [TSC2] + 105333449 [TBC1D7] (phosphorylation)
105325013 [FZD1_7] group --- 105329031 [LRP5_6] group
105335164 [DEPTOR] -| 105331599 [MTOR]
105331286 [PTEN]/117684501 [PTEN] -| Phosphatidylinositol-3,4,5-trisphosphate (phosphorylation)
Phosphatidylinositol-3,4,5-trisphosphate -> 105331792 [PDPK1]
105331792 [PDPK1] -> 105336892 [AKT]/117689388 [AKT] (phosphorylation)
105336892 [AKT]/117689388 [AKT] -> 105343370 [IKBKA]/105343371 [IKBKA]
105336892 [AKT]/117689388 [AKT] -| 105325946 [AKT1S1]; the complex of 105327465 [TSC1]/105344173 [TSC2] + 105333449 [TBC1D7] (phosphorylation)
105325946 [AKT1S1] -| 105317543 [RAPTOR]/117684291 [RAPTOR]; 105331599 [MTOR]
105343370 [IKBKA]/105343371 [IKBKA] -> 105331599 [MTOR] (phosphorylation)
105331599 [MTOR] --- 105343348 [RICTOR]
105331599 [MTOR] -> 105321104 [RHOA] group (105321104 [RHOA], 105321105 [RHOA], 105342781 [RHOA], 105342783 [RHOA], 117682080 [RHOA], 117692603 [RHOA], 117692604 [RHOA]); 105335066 [PRKCA] (phosphorylation)
105343348 [RICTOR] --- 105340981 [MAPKAP1]; 105330953 [PRR5]
105348544 [INSR] -> 105329475 [GRB2]; 105342662 [IRS1]
105329475 [GRB2] -> 105347925 [SOS]
105347925 [SOS] -> 105342014 [KRAS]
105342014 [KRAS] -> 105321795 [BRAF]
105321795 [BRAF] -> 105339480 [MAP2K1] (phosphorylation)
105339480 [MAP2K1] -> 105334418 [ERK] (phosphorylation)
105334418 [ERK] -> 105329220 [RPS6KA] (phosphorylation)
105334418 [ERK] -| the complex of 105327465 [TSC1]/105344173 [TSC2] + 105333449 [TBC1D7] (phosphorylation)
105329220 [RPS6KA] -| the complex of 105327465 [TSC1]/105344173 [TSC2] + 105333449 [TBC1D7] (phosphorylation)
105342662 [IRS1] -> 105320169 [PIK3CA_B_D]/105346575 [PIK3CA_B_D]/105321629 [PIK3R1_2_3] (phosphorylation)
105320169 [PIK3CA_B_D]/105346575 [PIK3CA_B_D]/105321629 [PIK3R1_2_3] -> Phosphatidylinositol-3,4,5-trisphosphate
105320169 [PIK3CA_B_D]/105346575 [PIK3CA_B_D]/105321629 [PIK3R1_2_3] -> 105331599 [MTOR] (phosphorylation)
105324844 [RPS6KB] -| 105342662 [IRS1] (phosphorylation)

Genes
105340175: wingless-type MMTV integration site family, member 2 [K00182]
105348241: wingless-type MMTV integration site family, member 6 [K00445]
105337729: wingless-type MMTV integration site family, member 7 [K00572]
105317364: wingless-type MMTV integration site family, member 8 [K00714]
105320169: phosphatidylinositol 4,5-bisphosphate 3-kinase catalytic subunit delta isoform [K00922; EC 2.7.1.153]
105346575: phosphatidylinositol 4,5-bisphosphate 3-kinase catalytic subunit alpha isoform-like isoform X1 [K00922; EC 2.7.1.153]
105347794: wingless-type MMTV integration site family, member 9 [K01064]
105331286: phosphatidylinositol 3,4,5-trisphosphate 3-phosphatase and dual-specificity protein phosphatase PTEN [K01110; EC 3.1.3.16, 3.1.3.48, 3.1.3.67]
117684501: LOW QUALITY PROTEIN: phosphatidylinositol 3,4,5-trisphosphate 3-phosphatase and dual-specificity protein phosphatase PTEN-like [K01110; EC 3.1.3.16, 3.1.3.48, 3.1.3.67]
105348240: wingless-type MMTV integration site family, member 10 [K01357]
105322578: wingless-type MMTV integration site family, member 11 [K01384]
105325704: wingless-type MMTV integration site family, member 16 [K01558]
105318342: V-type proton ATPase subunit H isoform X1 [K02144]
105321678: V-type proton ATPase catalytic subunit A isoform X1 [K02145; EC 7.1.2.2]
105328999: V-type proton ATPase subunit B [K02147]
105319124: V-type proton ATPase subunit C 1 [K02148]
105336770: V-type proton ATPase subunit D [K02149]
105333395: V-type proton ATPase subunit E [K02150]
117686095: V-type proton ATPase subunit E-like [K02150]
105323172: V-type proton ATPase subunit F [K02151]
105345691: V-type proton ATPase subunit G [K02152]
105324971: segment polarity protein dishevelled homolog DVL-3 isoform X1 [K02353]
105334062: frizzled 4 [K02354]
105345251: frizzled 5/8 [K02375]
105325013: frizzled 1/7 [K02432]
105321629: phosphatidylinositol 3-kinase regulatory subunit alpha isoform X1 [K02649]
105335066: calcium-dependent protein kinase C isoform X1 [K02677; EC 2.7.11.13]
105348550: frizzled 9/10 [K02842]
105341326: small subunit ribosomal protein S6e [K02991]
105329031: low-density lipoprotein receptor-related protein 4 [K03068]
105335270: low-density lipoprotein receptor-related protein 6 [K03068]
105340396: prolow-density lipoprotein receptor-related protein 1 [K03068]
105348704: LOW QUALITY PROTEIN: low-density lipoprotein receptor-related protein 6-like [K03068]
117681109: low-density lipoprotein receptor-related protein 4-like [K03068]
105346012: glycogen synthase kinase-3 beta [K03083; EC 2.7.11.26]
105347925: son of sevenless [K03099]
105348242: wingless-type MMTV integration site family, member 1 [K03209]
109617380: eukaryotic translation initiation factor 4B isoform X1 [K03258]
105327880: eukaryotic translation initiation factor 4E isoform X2 [K03259]
105347642: eukaryotic translation initiation factor 4E type 2 isoform X2 [K03259]
105332044: uncharacterized protein LOC105332044 isoform X1 [K03875]
105334825: S-phase kinase-associated protein 2 [K03875]
105329475: growth factor receptor-bound protein 2 isoform X1 [K04364]
105321795: serine/threonine-protein kinase B-raf isoform X1 [K04365; EC 2.7.11.1]
105339480: dual specificity mitogen-activated protein kinase kinase 1 isoform X1 [K04368; EC 2.7.12.2]
105341224: ragulator complex protein LAMTOR3 [K04370]
105334418: mitogen-activated protein kinase 1 [K04371; EC 2.7.11.24]
105329220: ribosomal protein S6 kinase alpha-3 [K04373; EC 2.7.11.1]
105336892: serine/threonine-protein kinase akt-2 [K04456; EC 2.7.11.1]
117689388: RAC-alpha serine/threonine-protein kinase-like isoform X1 [K04456; EC 2.7.11.1]
105343370: inhibitor of nuclear factor kappa-B kinase subunit alpha-like [K04467; EC 2.7.11.10]
105343371: inhibitor of nuclear factor kappa-B kinase subunit alpha [K04467; EC 2.7.11.10]
105321104: LOW QUALITY PROTEIN: ras-like GTP-binding protein Rho1 [K04513]
105321105: ras-like GTP-binding protein Rho1 [K04513]
105342781: ras-like GTP-binding protein RHO [K04513]
105342783: ras-like GTP-binding protein Rho1 isoform X1 [K04513]
117682080: ras-like GTP-binding protein Rho1 [K04513]
117692603: ras-like GTP-binding protein rhoA [K04513]
117692604: ras-like GTP-binding protein rhoA [K04513]
105348544: LOW QUALITY PROTEIN: insulin-like peptide receptor [K04527; EC 2.7.10.1]
105324844: ribosomal protein S6 kinase beta-1 [K04688; EC 2.7.11.1]
105331792: 3-phosphoinositide-dependent protein kinase 1 [K06276; EC 2.7.11.1]
105341321: 5'-AMP-activated protein kinase catalytic subunit alpha-2 isoform X1 [K07198; EC 2.7.11.31]
105331599: serine/threonine-protein kinase mTOR isoform X1 [K07203; EC 2.7.11.1]
105317543: regulatory-associated protein of mTOR isoform X1 [K07204]
117684291: regulatory-associated protein of mTOR-like [K07204]
105341698: eukaryotic translation initiation factor 4E-binding protein 1 [K07205]
105327465: tuberous sclerosis 1 [K07206]
105344173: tuberous sclerosis 2 [K07207]
105325148: Ras homolog enriched in brain [K07208]
105335251: serine/threonine-protein kinase STK11 [K07298; EC 2.7.11.1]
105342014: GTPase HRas [K07827]
105338320: target of rapamycin complex subunit lst8 [K08266]
105343348: rapamycin-insensitive companion of mTOR-like [K08267]
105343707: serine/threonine-protein kinase unc-51 isoform X1 [K08269; EC 2.7.11.1]
105321664: STE20-related kinase adapter protein alpha [K08271]
105330889: calcium binding protein 39 [K08272]
105334967: folliculin [K09594]
105332649: CAP-Gly domain-containing linker protein 1 isoform X3 [K10421]
105326836: telomere length regulation protein TEL2 homolog isoform X1 [K11137]
105324995: large neutral amino acids transporter small subunit 1 isoform X1 [K13780]
105342784: protein SEC13 homolog [K14004]
105328593: nucleoporin SEH1 isoform X1 [K14299]
105321598: solute carrier family 38 (sodium-coupled neutral amino acid transporter), member 9 [K14995]
105320589: phosphatidate phosphatase LPIN3 isoform X1 [K15728; EC 3.1.3.4]
105342662: insulin receptor substrate 1 [K16172]
105325946: uncharacterized protein LOC105325946 isoform X1 [K16184]
105347975: Ras-related GTP-binding protein A/B [K16185]
105341563: Ras-related GTP-binding protein C/D [K16186]
105319930: ragulator complex protein LAMTOR5 [K16344]
105333449: TBC1 domain family member 7 [K20396]
105320959: ragulator complex protein LAMTOR1 [K20397]
105344615: ragulator complex protein LAMTOR2 [K20398]
109618986: ragulator complex protein LAMTOR4 [K20399]
105342056: folliculin-interacting protein 1 [K20400]
105335164: DEP domain-containing mTOR-interacting protein [K20402]
105334475: TELO2-interacting protein 1 homolog [K20403]
105318420: GATOR complex protein DEPDC5 isoform X1 [K20404]
105345810: GATOR complex protein NPRL2 isoform X1 [K20405]
105335078: GATOR complex protein NPRL3-like [K20406]
105334830: GATOR complex protein MIOS-A isoform X1 [K20407]
105332902: GATOR complex protein WDR24 [K20408]
105332870: GATOR complex protein WDR59 isoform X1 [K20409]
105340981: target of rapamycin complex 2 subunit MAPKAP1 [K20410]
105330953: proline-rich protein 5 isoform X3 [K20411]
